Glycolate biosynthesis in Mesorhizobium australicum WSM2073

Class: Organic acid metabolism. Proteins placed by automatic annotation (unreviewed entries).

Sub-pathway: glycolate from 2-phosphoglycolate
Step 1 of 1: phosphoglycolate phosphatase (EC 3.1.3.18). Genes: gph (Mesau_04115, L0KMV8)
  2-phosphoglycolate + H2O = glycolate + phosphate [RHEA:14369]
